Organism: Oryza brachyantha
Source: MapMan bin assignment (PLAZA 5.0)

Genes assigned to this bin (1):
- LOC102707251 (pentatricopeptide repeat-containing protein DOT4, chloroplastic)

MapMan bin: RNA processing > organelle machinery > RNA modification > C-to-U RNA editing > PPR-type RNA editing factor activities > RNA editing factor (DOT4)
Identifier: 16.11.3.3.4.59
Parent bin: RNA processing > organelle machinery > RNA modification > C-to-U RNA editing > PPR-type RNA editing factor activities
